Nitrate reduction (denitrification) in Paraglaciecola arctica BSs20135

Class: Nitrogen metabolism. Proteins placed by automatic annotation (unreviewed entries).

Sub-pathway: dinitrogen from nitrate
Step 2 of 4: nitrite reductase (NO-forming) (EC 1.7.2.1). Genes: aniA (GARC_4102, K6XK57)
  nitric oxide + Fe(III)-[cytochrome c] + H2O = Fe(II)-[cytochrome c] + nitrite + 2 H(+) [RHEA:15233]
